Organism: Homo sapiens

Predicted complexes listed under this subunit:
1. WIPI1, DNASE2B, [this subunit] [hu.MAP3]
2. DNASE2B, [this subunit] [hu.MAP, hu.MAP2]

Subunit: SUCO